Sulfur metabolism - Leclercia adecarboxylata
KEGG pathway lax00920
Organism: Leclercia adecarboxylata (Prokaryotes > Bacteria > Enterobacteria > Leclercia)
Derived from the reference map by orthology, which does not show that the pathway is active here.
Class: Metabolism > Energy metabolism

[Assimilatory sulfate reduction, sulfate => H2S (module M00176, complete in this genome)]
Step 1: Sulfate <=> Adenylyl sulfate. ATP + Sulfate <=> Diphosphate + Adenylyl sulfate (R00529, EC 2.7.7.4). Catalysed by sulfate adenylyltransferase subunit 1: cysN (APT61_04700); sulfate adenylyltransferase subunit 2: APT61_04695.
Step 2: Adenylyl sulfate => 3'-Phosphoadenylyl sulfate. ATP + Adenylyl sulfate <=> ADP + 3'-Phosphoadenylyl sulfate (R00509, EC 2.7.1.25). Catalysed by adenylylsulfate kinase: APT61_04705.
Step 3: 3'-Phosphoadenylyl sulfate => Sulfite. Thioredoxin + 3'-Phosphoadenylyl sulfate <=> Thioredoxin disulfide + Sulfite + Adenosine 3',5'-bisphosphate (R02021, EC 1.8.4.8). Catalysed by phosphoadenosine phosphosulfate reductase: APT61_04665.
Step 4: Sulfite <=> Hydrogen sulfide. Hydrogen sulfide + 3 NADP+ + 3 H2O <=> Sulfite + 3 NADPH + 3 H+ (R00858, EC 1.8.1.2). Catalysed by sulfite reductase (NADPH) flavoprotein alpha-component: cysJ (APT61_04655); sulfite reductase (NADPH) hemoprotein beta-component: APT61_04660.

[Cysteine biosynthesis, serine => cysteine (module M00021, complete in this genome)]
Step 1: L-Serine => O-Acetyl-L-serine. L-Serine + Acetyl-CoA <=> O-Acetyl-L-serine + CoA (R00586, EC 2.3.1.30). Catalysed by serine O-acetyltransferase: cysE (APT61_21550).
Step 2: O-Acetyl-L-serine + Hydrogen sulfide => L-Cysteine. O-Acetyl-L-serine + Hydrogen sulfide <=> L-Cysteine + Acetate (R00897, EC 2.5.1.47). Catalysed by cysteine synthase: APT61_06350.

[Further reactions]
  3'-Phosphoadenylyl sulfate => Adenylyl sulfate. 3'-Phosphoadenylyl sulfate + H2O <=> Adenylyl sulfate + Orthophosphate (R00508, EC 3.1.3.7). Catalysed by 3'(2'), 5'-bisphosphate nucleotidase: APT61_20115.
  O-Succinyl-L-homoserine + Hydrogen sulfide => Succinate + L-Homocysteine. O-Succinyl-L-homoserine + Hydrogen sulfide <=> L-Homocysteine + Succinate (R01288, EC 2.5.1.48). Catalysed by cystathionine gamma-synthase: APT61_00600.
  Dimethyl sulfoxide => Dimethyl sulfide. Dimethyl sulfide + Menaquinone + H2O <=> Dimethyl sulfoxide + Menaquinol (R09501, EC 1.8.5.3). Catalysed by anaerobic dimethyl sulfoxide reductase subunit A: APT61_15025; anaerobic dimethyl sulfoxide reductase subunit B: APT61_11750, APT61_15020; anaerobic dimethyl sulfoxide reductase subunit C: APT61_15015.
  Thiosulfate => Sulfite. Thiosulfate + Cyanide ion <=> Sulfite + Thiocyanate (R01931, EC 2.8.1.1). Catalysed by thiosulfate/3-mercaptopyruvate sulfurtransferase: sseA (APT61_05975); thiosulfate sulfurtransferase: glpE (APT61_01655).
  Tetrathionate => Thiosulfate. Tetrathionate + 2 e- <=> 2 Thiosulfate (R10150). Catalysed by tetrathionate reductase subunit A: APT61_14530; tetrathionate reductase subunit B: APT61_14540; tetrathionate reductase subunit C: APT61_14535.
  L-Homoserine => O-Succinyl-L-homoserine. Succinyl-CoA + L-Homoserine <=> CoA + O-Succinyl-L-homoserine (R01777, EC 2.3.1.46). Catalysed by homoserine O-succinyltransferase/O-acetyltransferase: APT61_21080.
  Taurine => Sulfite. Taurine + 2-Oxoglutarate + Oxygen <=> Sulfite + Aminoacetaldehyde + Succinate + CO2 (R05320, EC 1.14.11.17). Catalysed by taurine dioxygenase: tauD (APT61_17650).
  Alkanesulfonate => Sulfite. Alkanesulfonate + Reduced FMN + Oxygen <=> Aldehyde + FMN + Sulfite + H2O (R07210, EC 1.14.14.5). Catalysed by FMN reductase: APT61_14830; alkanesulfonate monooxygenase: APT61_14840.
  Methanesulfonic acid => Sulfite. Methanesulfonic acid + Reduced FMN + Oxygen <=> FMN + Sulfite + H2O + Formaldehyde (R10206, EC 1.14.14.34, 1.14.14.5). Catalysed by FMN reductase: APT61_14830; alkanesulfonate monooxygenase: APT61_14840.

[Other genes on the map]
  APT61_06305: thiosulfate transporter subunit [K02048]
  APT61_00485: sulfate transporter subunit [K23163]
  APT61_06310: sulfate/thiosulfate transporter subunit [K02046]
  cysW (APT61_06315): sulfate/thiosulfate transporter permease subunit [K02047]
  APT61_06320: sulfate/thiosulfate transporter subunit [K02045; EC 7.3.2.3]
  tauA (APT61_17665): taurine ABC transporter substrate-binding protein [K15551]
  APT61_17655: taurine transporter subunit [K15552]
  tauB (APT61_17660): taurine transporter ATP-binding subunit [K10831; EC 7.6.2.7]
  APT61_14835: alkanesulfonate transporter substrate-binding subunit [K15553]
  ssuC (APT61_14845): alkanesulfonate transporter permease subunit [K15554]
  ssuB (APT61_14850): aliphatic sulfonate ABC transporter ATP-binding protein [K15555; EC 7.6.2.14]

[Modules complete in this genome]
  Cysteine biosynthesis, serine => cysteine (M00021)
  Assimilatory sulfate reduction, sulfate => H2S (M00176)
